# Quorum sensing - Stappia indica
KEGG pathway siw02024
Organism: Stappia indica (Prokaryotes > Bacteria > Alphaproteobacteria > Stappia)
Derived from the reference map by orthology, which does not show that the pathway is active here.
Class: Cellular Processes > Cellular community - prokaryotes

Quorum sensing (QS) is a regulatory system that allows bacteria to share information about cell density and adjust gene expression accordingly. All QS bacteria produce and release chemical signal molecules called autoinducers (AIs) that increase in concentration as a function of cell density. The most commonly studied AIs belong to one of the following three categories: acylated homoserine lactones, also referred to as AI-1, used by Gram-negative bacteria; peptide signals, used by Gram-positive bacteria; and AI-2, used by both Gram-negative and Gram-positive bacteria. QS can be divided into at least 4 steps: production of AIs by the bacterial cell; release of AIs, either actively or passively, into the surrounding environment; recognition of AIs by specific receptors; and leading to changes in gene regulation once they exceed a threshold concentration. The processes controlled by QS include virulence, competence, conjugation, antibiotic production, motility, sporulation, and biofilm formation.

Interactions and regulation (reference wiring, genes placed by orthology):
- Key: -> activation, -| inhibition, => induced expression, =| repressed expression, --- binding, -+- dissociation, ..> indirect effect, -/- lost interaction, ... state change.
- R-THMF is linked to GH266_09405 [lsrR] (relation type not given)
- GH266_09405 [lsrR] =| GH266_09380 [lsrG]; lsrK; GH266_09405 [lsrR]
- GH266_09365 [crp]/GH266_18060 [crp] => GH266_23115 [zur]

Genes:
- GH266_09395: substrate-binding domain-containing protein [K10910]
- GH266_15265: substrate-binding domain-containing protein [K10910]
- hfq (GH266_01400): RNA chaperone Hfq [K03666]
- GH266_02515: 3-deoxy-7-phosphoheptulonate synthase class II [K01626; EC 2.5.1.54]
- GH266_06410: PhzF family phenazine biosynthesis isomerase [K06998; EC 5.3.3.17]
- GH266_03310: response regulator [K07667]
- GH266_09315: glutamate decarboxylase [K01580; EC 4.1.1.15]
- lsrK (GH266_09415): autoinducer-2 kinase [K11216; EC 2.7.1.189]
- GH266_09405: sugar-binding transcriptional regulator [K11531]
- GH266_09380: autoinducer-2 (AI-2) modifying protein LsrG [K11530; EC 5.3.1.32]
- GH266_03345: hypothetical protein [K18098]
- GH266_20970: helix-turn-helix transcriptional regulator [K18098]
- trbB (GH266_12450): P-type conjugative transfer ATPase TrbB [K20527; EC 7.4.2.8]
- GH266_12455: conjugal transfer protein TrbC [K20528]
- GH266_12460: conjugal transfer protein [K20529]
- GH266_12465: conjugal transfer protein TrbE [K20530; EC 7.4.2.8]
- trbJ (GH266_12470): P-type conjugative transfer protein TrbJ [K20266]
- trbL (GH266_12480): P-type conjugative transfer protein TrbL [K07344]
- GH266_12485: conjugal transfer protein TrbF [K20531]
- trbG (GH266_12490): P-type conjugative transfer protein TrbG [K20532]
- GH266_12495: conjugal transfer protein TraI [K20533]
- GH266_14750: extracellular solute-binding protein [K02055]
- GH266_08755: extracellular solute-binding protein [K02055]
- GH266_21840: extracellular solute-binding protein [K02055]
- GH266_14740: ABC transporter permease subunit [K02053]
- GH266_08745: ABC transporter permease subunit [K02053]
- GH266_08750: ABC transporter permease subunit [K02053]
- GH266_21830: ABC transporter permease subunit [K02053]
- GH266_12855: ABC transporter permease subunit [K02053]
- GH266_14745: ABC transporter permease subunit [K02054]
- GH266_21835: ABC transporter permease subunit [K02054]
- GH266_14755: ATP-binding cassette domain-containing protein [K02052]
- GH266_08740: ATP-binding cassette domain-containing protein [K02052]
- potA (GH266_21845): polyamine ABC transporter ATP-binding protein [K02052]
- GH266_22685: ABC transporter substrate-binding protein [K01999]
- GH266_15840: ABC transporter substrate-binding protein [K01999]
- GH266_17555: ABC transporter substrate-binding protein [K01999]
- GH266_17625: ABC transporter substrate-binding protein [K01999]
- GH266_04440: ABC transporter substrate-binding protein [K01999]
- GH266_05550: ABC transporter substrate-binding protein [K01999]
- GH266_07010: ABC transporter substrate-binding protein [K01999]
- GH266_08420: ABC transporter substrate-binding protein [K01999]
- GH266_11525: ABC transporter substrate-binding protein [K01999]
- GH266_04180: ABC transporter substrate-binding protein [K01999]
- GH266_10525: ABC transporter substrate-binding protein [K01999]
- GH266_14945: ABC transporter substrate-binding protein [K01999]
- GH266_19595: ABC transporter substrate-binding protein [K01999]
- GH266_19790: ABC transporter substrate-binding protein [K01999]
- GH266_19925: ABC transporter substrate-binding protein [K01999]
- GH266_20360: ABC transporter substrate-binding protein [K01999]
- GH266_20555: ABC transporter substrate-binding protein [K01999]
- GH266_21570: ABC transporter substrate-binding protein [K01999]
- GH266_08005: ABC transporter substrate-binding protein [K01999]
- GH266_22680: branched-chain amino acid ABC transporter permease [K01997]
- GH266_07970: branched-chain amino acid ABC transporter permease [K01997]
- GH266_15825: branched-chain amino acid ABC transporter permease [K01997]
- GH266_17545: branched-chain amino acid ABC transporter permease [K01997]
- GH266_17610: branched-chain amino acid ABC transporter permease [K01997]
- GH266_04445: branched-chain amino acid ABC transporter permease [K01997]
- GH266_05575: branched-chain amino acid ABC transporter permease LivH [K01997]
- GH266_07005: branched-chain amino acid ABC transporter permease [K01997]
- GH266_08425: branched-chain amino acid ABC transporter permease [K01997]
- GH266_04170: branched-chain amino acid ABC transporter permease [K01997]
- GH266_10535: branched-chain amino acid ABC transporter permease [K01997]
- GH266_14940: branched-chain amino acid ABC transporter permease [K01997]
- GH266_19600: branched-chain amino acid ABC transporter permease [K01997]
- GH266_19795: branched-chain amino acid ABC transporter permease [K01997]
- GH266_19940: branched-chain amino acid ABC transporter permease [K01997]
- GH266_20370: branched-chain amino acid ABC transporter permease [K01997]
- GH266_21565: branched-chain amino acid ABC transporter permease [K01997]
- GH266_08430: branched-chain amino acid ABC transporter permease [K01998]
- GH266_04450: branched-chain amino acid ABC transporter permease [K01998]
- livM (GH266_05570): high-affinity branched-chain amino acid ABC transporter permease LivM [K01998]
- GH266_07000: branched-chain amino acid ABC transporter permease [K01998]
- GH266_04175: branched-chain amino acid ABC transporter permease [K01998]
- GH266_10530: branched-chain amino acid ABC transporter permease [K01998]
- GH266_14935: branched-chain amino acid ABC transporter permease [K01998]
- GH266_07965: branched-chain amino acid ABC transporter permease [K01998]
- GH266_15820: branched-chain amino acid ABC transporter permease [K01998]
- GH266_17550: branched-chain amino acid ABC transporter permease [K01998]
- GH266_17605: branched-chain amino acid ABC transporter permease [K01998]
- GH266_19605: branched-chain amino acid ABC transporter permease [K01998]
- GH266_19800: branched-chain amino acid ABC transporter permease [K01998]
- GH266_19945: branched-chain amino acid ABC transporter permease [K01998]
- GH266_20365: branched-chain amino acid ABC transporter permease [K01998]
- GH266_21560: branched-chain amino acid ABC transporter permease [K01998]
- GH266_22675: branched-chain amino acid ABC transporter permease [K01998]
- GH266_22670: ATP-binding cassette domain-containing protein [K01995]
- GH266_07980: ATP-binding cassette domain-containing protein [K01995]
- GH266_15835: ATP-binding cassette domain-containing protein [K01995]
- GH266_17535: ATP-binding cassette domain-containing protein [K01995]
- GH266_17620: ATP-binding cassette domain-containing protein [K01995]
- GH266_04455: ATP-binding cassette domain-containing protein [K01995]
- GH266_05565: ATP-binding cassette domain-containing protein [K01995]
- GH266_06995: ATP-binding cassette domain-containing protein [K01995]
- GH266_08435: ATP-binding cassette domain-containing protein [K01995]
- GH266_04165: ATP-binding cassette domain-containing protein [K01995]
- GH266_10540: ATP-binding cassette domain-containing protein [K01995]
- GH266_14955: ATP-binding cassette domain-containing protein [K01995]
- GH266_19610: ATP-binding cassette domain-containing protein [K01995]
- GH266_19805: ATP-binding cassette domain-containing protein [K01995]
- GH266_20355: ATP-binding cassette domain-containing protein [K01995]
- GH266_21555: ATP-binding cassette domain-containing protein [K01995]
- GH266_19930: ATP-binding cassette domain-containing protein [K01995]
- GH266_17540: ATP-binding cassette domain-containing protein [K01996]
- GH266_04460: ATP-binding cassette domain-containing protein [K01996]
- GH266_05560: ATP-binding cassette domain-containing protein [K01996]
- GH266_06990: ATP-binding cassette domain-containing protein [K01996]
- GH266_08440: ATP-binding cassette domain-containing protein [K01996]
- GH266_04185: ATP-binding cassette domain-containing protein [K01996]
- GH266_10520: ATP-binding cassette domain-containing protein [K01996]
- GH266_14950: ATP-binding cassette domain-containing protein [K01996]
- GH266_07975: ATP-binding cassette domain-containing protein [K01996]
- GH266_15830: ATP-binding cassette domain-containing protein [K01996]
- GH266_17615: ATP-binding cassette domain-containing protein [K01996]
- GH266_19615: ATP-binding cassette domain-containing protein [K01996]
- GH266_19810: ATP-binding cassette domain-containing protein [K01996]
- GH266_19935: ATP-binding cassette domain-containing protein [K01996]
- GH266_20350: ATP-binding cassette domain-containing protein [K01996]
- GH266_21550: ATP-binding cassette domain-containing protein [K01996]
- GH266_22665: ATP-binding cassette domain-containing protein [K01996]
- GH266_00005: hypothetical protein [K20276]
- GH266_04190: AMP-binding protein [K01897; EC 6.2.1.3]
- GH266_10545: AMP-binding protein [K01897; EC 6.2.1.3]
- GH266_06305: AMP-binding protein [K01897; EC 6.2.1.3]
- GH266_14920: AMP-binding protein [K01897; EC 6.2.1.3]
- GH266_09365: cyclic nucleotide-binding domain-containing protein [K10914]
- GH266_18060: cyclic nucleotide-binding domain-containing protein [K10914]
- GH266_23115: transcriptional repressor [K09823]
- ribD (GH266_00495): bifunctional diaminohydroxyphosphoribosylaminopyrimidine deaminase/5-amino-6-(5-phosphoribosylamino)uracil reductase RibD [K11752; EC 3.5.4.26, 1.1.1.193]
- GH266_02755: ABC transporter substrate-binding protein [K02035]
- GH266_00840: ABC transporter substrate-binding protein [K02035]
- GH266_07930: ABC transporter substrate-binding protein [K02035]
- GH266_17320: hypothetical protein [K02035]
- GH266_08245: ABC transporter substrate-binding protein [K02035]
- GH266_08580: ABC transporter substrate-binding protein [K02035]
- GH266_19700: polyamine ABC transporter substrate-binding protein [K02035]
- GH266_10740: ABC transporter substrate-binding protein [K02035]
- GH266_14310: twin-arginine translocation pathway signal [K02035]
- GH266_20730: ABC transporter substrate-binding protein [K02035]
- GH266_21670: ABC transporter substrate-binding protein [K02035]
- GH266_21475: ABC transporter substrate-binding protein [K02035]
- GH266_21760: ABC transporter substrate-binding protein [K02035]
- GH266_21890: ABC transporter substrate-binding protein [K02035]
- GH266_01340: twin-arginine translocation signal domain-containing protein [K02035]
- GH266_14190: ABC transporter substrate-binding protein [K02035]
- GH266_02760: ABC transporter permease subunit [K02033]
- GH266_07935: ABC transporter permease subunit [K02033]
- GH266_17315: ABC transporter permease subunit [K02033]
- GH266_08250: ABC transporter permease subunit [K02033]
- GH266_08575: ABC transporter permease subunit [K02033]
- GH266_10745: ABC transporter permease subunit [K02033]
- GH266_14315: ABC transporter permease subunit [K02033]
- GH266_20735: ABC transporter permease subunit [K02033]
- GH266_21480: ABC transporter permease subunit [K02033]
- GH266_21675: ABC transporter permease subunit [K02033]
- GH266_21745: ABC transporter permease subunit [K02033]
- GH266_21900: ABC transporter permease subunit [K02033]
- GH266_01335: ABC transporter permease subunit [K02033]
- GH266_14205: ABC transporter permease subunit [K02033]
- GH266_19695: ABC transporter permease subunit [K02033]
- GH266_02765: ABC transporter permease subunit [K02034]
- GH266_07940: ABC transporter permease subunit [K02034]
- GH266_17310: ABC transporter permease subunit [K02034]
- GH266_08255: ABC transporter permease subunit [K02034]
- GH266_08570: ABC transporter permease subunit [K02034]
- GH266_19690: ABC transporter permease subunit [K02034]
- GH266_10750: ABC transporter permease subunit [K02034]
- GH266_14320: ABC transporter permease subunit [K02034]
- GH266_20740: ABC transporter permease subunit [K02034]
- GH266_21485: ABC transporter permease subunit [K02034]
- GH266_21680: ABC transporter permease subunit [K02034]
- GH266_21740: ABC transporter permease subunit [K02034]
- GH266_01330: ABC transporter permease subunit [K02034]
- GH266_14210: ABC transporter permease subunit [K02034]
- GH266_21895: ABC transporter permease subunit [K02034]
- GH266_02770: ATP-binding cassette domain-containing protein [K02031]
- GH266_01325: dipeptide ABC transporter ATP-binding protein [K02031]
- GH266_07920: ATP-binding cassette domain-containing protein [K02031]
- GH266_17305: ATP-binding cassette domain-containing protein [K02031]
- GH266_08260: ATP-binding cassette domain-containing protein [K02031]
- GH266_08565: ATP-binding cassette domain-containing protein [K02031]
- GH266_19685: dipeptide ABC transporter ATP-binding protein [K02031]
- GH266_10755: ATP-binding cassette domain-containing protein [K02031]
- GH266_14215: ATP-binding cassette domain-containing protein [K02031]
- GH266_14325: dipeptide ABC transporter ATP-binding protein [K02031]
- GH266_20745: dipeptide ABC transporter ATP-binding protein [K02031]
- GH266_21470: dipeptide ABC transporter ATP-binding protein [K02031]
- GH266_21685: ATP-binding cassette domain-containing protein [K02031]
- GH266_21735: dipeptide ABC transporter ATP-binding protein [K02031]
- GH266_14220: dipeptide ABC transporter ATP-binding protein [K02032]
- GH266_07925: dipeptide ABC transporter ATP-binding protein [K02032]
- yidC (GH266_17175): membrane protein insertase YidC [K03217]
- secD (GH266_06965): protein translocase subunit SecD [K12257]
- secE (GH266_04885): preprotein translocase subunit SecE [K03073]
- secG (GH266_01660): preprotein translocase subunit SecG [K03075]
- secY (GH266_04720): preprotein translocase subunit SecY [K03076]
- GH266_20330: hypothetical protein [K03076]
- yajC (GH266_01840): preprotein translocase subunit YajC [K03210]
- secA (GH266_11045): preprotein translocase subunit SecA [K03070; EC 7.4.2.8]
- ftsY (GH266_11890): signal recognition particle-docking protein FtsY [K03110]
- secB (GH266_14085): protein-export chaperone SecB [K03071]
- GH266_11655: signal recognition particle protein [K03106; EC 3.6.5.4]
